A KEGG organism pathway
Organism: Streptococcus infantarius subsp. infantarius (Prokaryotes > Bacteria > Bacilli > Streptococcus)
Derived from the reference map by orthology, which does not show that the pathway is active here.

Genes:
- dfrA (Sinf_1088): dihydrofolate reductase [K00287; EC 1.5.1.3]
- mmuM (Sinf_1083): homocysteine methyltransferase [K00547; EC 2.1.1.10]
- thyA (Sinf_1089): thymidylate synthase [K00560; EC 2.1.1.45]
- glyA (Sinf_0841): serine hydroxymethyl transferase [K00600; EC 2.1.2.1]
- Sinf_1837: 5-formyltetrahydrofolate cyclo-ligase [K01934; EC 6.3.3.2]

Name of this pathway: Folate transport and metabolism - Streptococcus infantarius subsp. infantarius
KEGG pathway sif04981
Class: Organismal Systems > Digestive system
